Pantothenate and CoA biosynthesis - Streptomyces rochei
KEGG pathway srj00770
Organism: Streptomyces rochei (Prokaryotes > Bacteria > Actinomycetota > Streptomyces)
Genes are placed on KEGG's reference pathway by orthology. The organism may not use every step.
Class: Metabolism > Metabolism of cofactors and vitamins

Pantothenate biosynthesis, valine/L-aspartate => pantothenate (module M00119, complete in this genome):
1) L-Valine <=> 3-Methyl-2-oxobutanoic acid. L-Valine + 2-Oxoglutarate <=> 3-Methyl-2-oxobutanoic acid + L-Glutamate (R01214, EC 2.6.1.42). Catalysed by branched-chain amino acid aminotransferase: SRO_1572, SRO_2307, SRO_5932.
2) 3-Methyl-2-oxobutanoic acid => 2-Dehydropantoate. 5,10-Methylenetetrahydrofolate + 3-Methyl-2-oxobutanoic acid + H2O <=> Tetrahydrofolate + 2-Dehydropantoate (R01226, EC 2.1.2.11). Catalysed by 3-methyl-2-oxobutanoate hydroxymethyltransferase: SRO_1584, SRO_5204.
3) 2-Dehydropantoate <=> (R)-Pantoate. (R)-Pantoate + NADP+ <=> 2-Dehydropantoate + NADPH + H+ (R02472, EC 1.1.1.169). Catalysed by 2-dehydropantoate 2-reductase: SRO_1524, SRO_1718.
4) New starting compound: L-Aspartate => beta-Alanine. L-Aspartate <=> beta-Alanine + CO2 (R00489, EC 4.1.1.11). Catalysed by aspartate 1-decarboxylase: SRO_0934, SRO_3373.
5) (R)-Pantoate + beta-Alanine => Pantothenate. ATP + (R)-Pantoate + beta-Alanine <=> AMP + Diphosphate + Pantothenate (R02473, EC 6.3.2.1). Catalysed by pantoate--beta-alanine ligase: SRO_1589, SRO_3313.

Coenzyme A biosynthesis, pantothenate => CoA (module M00120, complete in this genome):
1) Pantothenate => D-4'-Phosphopantothenate. ATP + Pantothenate <=> ADP + D-4'-Phosphopantothenate (R03018, EC 2.7.1.33). Catalysed by type I pantothenate kinase: SRO_3013; type III pantothenate kinase: SRO_3310.
2) D-4'-Phosphopantothenate => (R)-4'-Phosphopantothenoyl-L-cysteine. CTP + D-4'-Phosphopantothenate + L-Cysteine <=> CMP + Diphosphate + (R)-4'-Phosphopantothenoyl-L-cysteine (R04231, EC 6.3.2.5). Catalysed by phosphopantothenoylcysteine decarboxylase / phosphopantothenate---cysteine ligase: SRO_5999.
3) (R)-4'-Phosphopantothenoyl-L-cysteine => Pantetheine 4'-phosphate. (R)-4'-Phosphopantothenoyl-L-cysteine <=> Pantetheine 4'-phosphate + CO2 (R03269, EC 4.1.1.36). Catalysed by phosphopantothenoylcysteine decarboxylase / phosphopantothenate---cysteine ligase: SRO_5999.
4) Pantetheine 4'-phosphate <=> Dephospho-CoA. ATP + Pantetheine 4'-phosphate <=> Diphosphate + Dephospho-CoA (R03035, EC 2.7.7.3). Catalysed by pantetheine-phosphate adenylyltransferase: SRO_1798, SRO_2249.
5) Dephospho-CoA => CoA. ATP + Dephospho-CoA <=> ADP + CoA (R00130, EC 2.7.1.24). Catalysed by dephospho-CoA kinase: SRO_5484.

Further reactions:
- 3-Aminopropanal => beta-Alanine. 3-Aminopropanal + NAD+ + H2O <=> beta-Alanine + NADH + H+ (R00904, EC 1.2.1.3). Catalysed by aldehyde dehydrogenase (NAD+): SRO_2848, SRO_3341, SRO_5126, SRO_5762.
- CoA + Apo-[acyl-carrier protein] => Acyl-carrier protein + Adenosine 3',5'-bisphosphate. CoA + Apo-[acyl-carrier protein] <=> Adenosine 3',5'-bisphosphate + Acyl-carrier protein (R01625, EC 2.7.8.7, 2.7.8.-). Catalysed by holo-[acyl-carrier protein] synthase: SRO_3009; enterobactin synthetase component D / holo-[acyl-carrier protein] synthase: SRO_1264; 4'-phosphopantetheinyl transferase: SRO_0838.
- Acyl-carrier protein => Pantetheine 4'-phosphate + Apo-[acyl-carrier protein]. Acyl-carrier protein + H2O <=> Pantetheine 4'-phosphate + Apo-[acyl-carrier protein] (R01623, EC 3.1.4.14). Catalysed by [acyl-carrier-protein] phosphodiesterase: SRO_1265.
- Pyruvate => (S)-2-Acetolactate. (S)-2-Acetolactate + CO2 <=> 2 Pyruvate (R00226, EC 2.2.1.6). Catalysed by acetolactate synthase I/II/III large subunit: SRO_2319, SRO_4702; acetolactate synthase I/III small subunit: SRO_2318.
- (S)-2-Acetolactate => (R)-2,3-Dihydroxy-3-methylbutanoate. (R)-2,3-Dihydroxy-3-methylbutanoate + NADP+ <=> (S)-2-Acetolactate + NADPH + H+ (R04439, EC 1.1.1.86). Catalysed by ketol-acid reductoisomerase: SRO_2317.
- (R)-2,3-Dihydroxy-3-methylbutanoate => 3-Methyl-2-oxobutanoic acid. (R)-2,3-Dihydroxy-3-methylbutanoate <=> 3-Methyl-2-oxobutanoic acid + H2O (R04441, EC 4.2.1.9). Catalysed by dihydroxy-acid dehydratase: SRO_3280.
- 5,6-Dihydrouracil => 3-Ureidopropionate. 5,6-Dihydrouracil + H2O <=> 3-Ureidopropionate (R02269, EC 3.5.2.2). Catalysed by dihydropyrimidinase: SRO_1484.
- 3-Ureidopropionate => beta-Alanine. 3-Ureidopropionate + H2O <=> beta-Alanine + CO2 + Ammonia (R00905, EC 3.5.1.6). Catalysed by beta-ureidopropionase: SRO_1485, SRO_1488; beta-ureidopropionase / N-carbamoyl-L-amino-acid hydrolase: SRO_4418.
- Pantetheine => Pantetheine 4'-phosphate. ATP + Pantetheine <=> ADP + Pantetheine 4'-phosphate (R02971, EC 2.7.1.33). Catalysed by type I pantothenate kinase: SRO_3013; type III pantothenate kinase: SRO_3310.
- N-((R)-Pantothenoyl)-L-cysteine => (R)-4'-Phosphopantothenoyl-L-cysteine. ATP + N-((R)-Pantothenoyl)-L-cysteine <=> ADP + (R)-4'-Phosphopantothenoyl-L-cysteine (R04391, EC 2.7.1.33). Catalysed by type I pantothenate kinase: SRO_3013; type III pantothenate kinase: SRO_3310.

Modules complete in this genome:
- Valine/isoleucine biosynthesis, pyruvate => valine / 2-oxobutanoate => isoleucine (M00019)
- Pantothenate biosynthesis, valine/L-aspartate => pantothenate (M00119)
- Coenzyme A biosynthesis, pantothenate => CoA (M00120)
